# Valine, leucine and isoleucine degradation - Nocardioides faecalis
KEGG pathway nfc00280
Organism: Nocardioides faecalis (Prokaryotes > Bacteria > Actinomycetota > Nocardioides)
Derived from the reference map by orthology, which does not show that the pathway is active here.
Class: Metabolism > Amino acid metabolism

Propanoyl-CoA metabolism, propanoyl-CoA => succinyl-CoA (module M00741, complete in this genome)
1) Propanoyl-CoA => (S)-Methylmalonyl-CoA. ATP + Propanoyl-CoA + HCO3- <=> ADP + Orthophosphate + (S)-Methylmalonyl-CoA (R01859, EC 6.4.1.3). Catalysed by acetyl-CoA/propionyl-CoA/long-chain acyl-CoA carboxylase, biotin carboxylase, biotin carboxyl carrier protein: KG111_03925, KG111_17380; acetyl-CoA/propionyl-CoA carboxylase carboxyl transferase subunit: KG111_06170; propionyl-CoA/long-chain acyl-CoA carboxylase carboxyl transferase subunit: KG111_03975; acyl-CoA carboxylase epsilon subunit: KG111_03970.
2) (S)-Methylmalonyl-CoA <=> (R)-Methylmalonyl-CoA. (R)-Methylmalonyl-CoA <=> (S)-Methylmalonyl-CoA (R02765, EC 5.1.99.1). Catalysed by methylmalonyl-CoA/ethylmalonyl-CoA epimerase: mce (KG111_11385).
3) (R)-Methylmalonyl-CoA <=> Succinyl-CoA (R00833, EC 5.4.99.2). Catalysed by methylmalonyl-CoA mutase: scpA (KG111_14345), KG111_14350.

Leucine degradation, leucine => acetoacetate + acetyl-CoA (module M00036, partly present)
1) L-Leucine <=> 4-Methyl-2-oxopentanoate. L-Leucine + 2-Oxoglutarate <=> 4-Methyl-2-oxopentanoate + L-Glutamate (R01090, EC 2.6.1.42). Catalysed by branched-chain amino acid aminotransferase: KG111_04690, KG111_07630.
2) 4-Methyl-2-oxopentanoate + Enzyme N6-(lipoyl)lysine => [Dihydrolipoyllysine-residue (2-methylpropanoyl)transferase] S-(3-methylbutanoyl)dihydrolipoyllysine. 4-Methyl-2-oxopentanoate + Thiamin diphosphate <=> 3-Methyl-1-hydroxybutyl-ThPP + CO2 (R07601, EC 1.2.4.4). Catalysed by 2-oxoisovalerate dehydrogenase E1 component subunit alpha: pdhA (KG111_16730); 2-oxoisovalerate dehydrogenase E1 component subunit beta: KG111_16725. Then: 3-Methyl-1-hydroxybutyl-ThPP + Enzyme N6-(lipoyl)lysine <=> [Dihydrolipoyllysine-residue (2-methylpropanoyl)transferase] S-(3-methylbutanoyl)dihydrolipoyllysine + Thiamin diphosphate (R07602, EC 1.2.4.4). Catalysed by 2-oxoisovalerate dehydrogenase E1 component subunit alpha: pdhA; 2-oxoisovalerate dehydrogenase E1 component subunit beta: KG111_16725.
3) [Dihydrolipoyllysine-residue (2-methylpropanoyl)transferase] S-(3-methylbutanoyl)dihydrolipoyllysine => 3-Methylbutanoyl-CoA + Enzyme N6-(dihydrolipoyl)lysine. 3-Methylbutanoyl-CoA + Enzyme N6-(dihydrolipoyl)lysine <=> CoA + [Dihydrolipoyllysine-residue (2-methylpropanoyl)transferase] S-(3-methylbutanoyl)dihydrolipoyllysine (R04097, EC 2.3.1.168). Catalysed by 2-oxoisovalerate dehydrogenase E2 component (dihydrolipoyl transacylase): KG111_16720.
4) Enzyme N6-(dihydrolipoyl)lysine => Enzyme N6-(lipoyl)lysine. Enzyme N6-(dihydrolipoyl)lysine + NAD+ <=> Enzyme N6-(lipoyl)lysine + NADH + H+ (R07618, EC 1.8.1.4). Catalysed by dihydrolipoyl dehydrogenase: lpdA (KG111_03830).
5) From the product of step 3: 3-Methylbutanoyl-CoA => 3-Methylcrotonyl-CoA. 3-Methylbutanoyl-CoA + FAD <=> 3-Methylcrotonyl-CoA + FADH2 (R04095, EC 1.3.8.7). Catalysed by acyl-CoA dehydrogenase: KG111_06680, KG111_08530, KG111_09030, KG111_09065, KG111_11975, KG111_00435.
6) 3-Methylcrotonyl-CoA => 3-Methylglutaconyl-CoA. ATP + 3-Methylcrotonyl-CoA + HCO3- <=> ADP + Orthophosphate + 3-Methylglutaconyl-CoA (R04138, EC 6.4.1.4). Catalysed by 3-methylcrotonyl-CoA carboxylase beta subunit: KG111_17385.
7) 3-Methylglutaconyl-CoA <=> (S)-3-Hydroxy-3-methylglutaryl-CoA. Reaction R02085. No gene is listed for this step.
8) (S)-3-Hydroxy-3-methylglutaryl-CoA => Acetoacetate. (S)-3-Hydroxy-3-methylglutaryl-CoA <=> Acetyl-CoA + Acetoacetate (R01360, EC 4.1.3.4). Catalysed by hydroxymethylglutaryl-CoA lyase: KG111_04770, KG111_17375, KG111_00820.

Further reactions
- 3-Methyl-2-oxobutanoic acid + Thiamin diphosphate => 2-Methyl-1-hydroxypropyl-ThPP. 3-Methyl-2-oxobutanoic acid + Thiamin diphosphate <=> 2-Methyl-1-hydroxypropyl-ThPP + CO2 (R07599, EC 1.2.4.4). Catalysed by 2-oxoisovalerate dehydrogenase E1 component subunit alpha: pdhA; 2-oxoisovalerate dehydrogenase E1 component subunit beta: KG111_16725.
- 2-Methyl-1-hydroxypropyl-ThPP + Enzyme N6-(lipoyl)lysine <=> [Dihydrolipoyllysine-residue (2-methylpropanoyl)transferase] S-(2-methylpropanoyl)dihydrolipoyllysine + Thiamin diphosphate (R07600, EC 1.2.4.4). Catalysed by 2-oxoisovalerate dehydrogenase E1 component subunit alpha: pdhA; 2-oxoisovalerate dehydrogenase E1 component subunit beta: KG111_16725.
- (S)-3-Methyl-2-oxopentanoic acid + Thiamin diphosphate => 2-Methyl-1-hydroxybutyl-ThPP. (S)-3-Methyl-2-oxopentanoic acid + Thiamin diphosphate <=> 2-Methyl-1-hydroxybutyl-ThPP + CO2 (R07603, EC 1.2.4.4). Catalysed by 2-oxoisovalerate dehydrogenase E1 component subunit alpha: pdhA; 2-oxoisovalerate dehydrogenase E1 component subunit beta: KG111_16725.
- Enzyme N6-(lipoyl)lysine + 2-Methyl-1-hydroxybutyl-ThPP => [Dihydrolipoyllysine-residue (2-methylpropanoyl)transferase] S-(2-methylbutanoyl)dihydrolipoyllysine + Thiamin diphosphate. 2-Methyl-1-hydroxybutyl-ThPP + Enzyme N6-(lipoyl)lysine <=> [Dihydrolipoyllysine-residue (2-methylpropanoyl)transferase] S-(2-methylbutanoyl)dihydrolipoyllysine + Thiamin diphosphate (R07604, EC 1.2.4.4). Catalysed by 2-oxoisovalerate dehydrogenase E1 component subunit alpha: pdhA; 2-oxoisovalerate dehydrogenase E1 component subunit beta: KG111_16725.
- [Dihydrolipoyllysine-residue (2-methylpropanoyl)transferase] S-(2-methylbutanoyl)dihydrolipoyllysine => (S)-2-Methylbutanoyl-CoA + Enzyme N6-(dihydrolipoyl)lysine. (S)-2-Methylbutanoyl-CoA + Enzyme N6-(dihydrolipoyl)lysine <=> CoA + [Dihydrolipoyllysine-residue (2-methylpropanoyl)transferase] S-(2-methylbutanoyl)dihydrolipoyllysine (R03174, EC 2.3.1.168). Catalysed by 2-oxoisovalerate dehydrogenase E2 component (dihydrolipoyl transacylase): KG111_16720.
- (S)-2-Methylbutanoyl-CoA => 2-Methylbut-2-enoyl-CoA. (S)-2-Methylbutanoyl-CoA + Acceptor <=> 2-Methylbut-2-enoyl-CoA + Reduced acceptor (R03172, EC 1.3.8.5, 1.3.8.7). Catalysed by acyl-CoA dehydrogenase: KG111_06680, KG111_08530, KG111_09030, KG111_09065, KG111_11975, KG111_00435; short-chain 2-methylacyl-CoA dehydrogenase: KG111_03930.
- 2-Methylbut-2-enoyl-CoA => (2S,3S)-3-Hydroxy-2-methylbutanoyl-CoA. (2S,3S)-3-Hydroxy-2-methylbutanoyl-CoA <=> 2-Methylbut-2-enoyl-CoA + H2O (R04204, EC 4.2.1.17). Catalysed by enoyl-CoA hydratase: KG111_05565, KG111_12295; 3-hydroxyacyl-CoA dehydrogenase / enoyl-CoA hydratase / 3-hydroxybutyryl-CoA epimerase: KG111_00325.
- (2S,3S)-3-Hydroxy-2-methylbutanoyl-CoA <=> 2-Methylacetoacetyl-CoA. (2S,3S)-3-Hydroxy-2-methylbutanoyl-CoA + NAD+ <=> 2-Methylacetoacetyl-CoA + NADH + H+ (R04203, EC 1.1.1.35). Catalysed by 3-hydroxyacyl-CoA dehydrogenase / enoyl-CoA hydratase / 3-hydroxybutyryl-CoA epimerase: KG111_00325.
- Acetyl-CoA <=> Acetoacetyl-CoA. 2 Acetyl-CoA <=> CoA + Acetoacetyl-CoA (R00238, EC 2.3.1.9). Catalysed by acetyl-CoA C-acetyltransferase: KG111_08370, KG111_08450, KG111_08550, KG111_10255, KG111_11380, KG111_12900, KG111_16425, KG111_00320, KG111_01130.
- [Dihydrolipoyllysine-residue (2-methylpropanoyl)transferase] S-(2-methylpropanoyl)dihydrolipoyllysine => 2-Methylpropanoyl-CoA + Enzyme N6-(dihydrolipoyl)lysine. 2-Methylpropanoyl-CoA + Enzyme N6-(dihydrolipoyl)lysine <=> CoA + [Dihydrolipoyllysine-residue (2-methylpropanoyl)transferase] S-(2-methylpropanoyl)dihydrolipoyllysine (R02662, EC 2.3.1.168). Catalysed by 2-oxoisovalerate dehydrogenase E2 component (dihydrolipoyl transacylase): KG111_16720.
- 2-Methylpropanoyl-CoA => 2-Methylprop-2-enoyl-CoA. 2-Methylpropanoyl-CoA + Acceptor <=> 2-Methylprop-2-enoyl-CoA + Reduced acceptor (R02661, EC 1.3.8.5, 1.3.8.7). Catalysed by acyl-CoA dehydrogenase: KG111_06680, KG111_08530, KG111_09030, KG111_09065, KG111_11975, KG111_00435; short-chain 2-methylacyl-CoA dehydrogenase: KG111_03930.
- 2-Methylprop-2-enoyl-CoA => (S)-3-Hydroxyisobutyryl-CoA. 2-Methylprop-2-enoyl-CoA + H2O <=> (S)-3-Hydroxyisobutyryl-CoA (R04224, EC 4.2.1.17). Catalysed by enoyl-CoA hydratase: KG111_05565, KG111_12295; 3-hydroxyacyl-CoA dehydrogenase / enoyl-CoA hydratase / 3-hydroxybutyryl-CoA epimerase: KG111_00325.
- (S)-Methylmalonate semialdehyde => Methylmalonate. (S)-Methylmalonate semialdehyde + NAD+ + H2O <=> Methylmalonate + NADH + H+ (R03869, EC 1.2.1.3). Catalysed by aldehyde dehydrogenase (NAD+): KG111_02640, KG111_03705, KG111_14665.
- 3-Methylcrotonyl-CoA <=> 3-Hydroxyisovaleryl-CoA. 3-Hydroxyisovaleryl-CoA <=> 3-Methylcrotonyl-CoA + H2O (R04137, EC 4.2.1.17). Catalysed by enoyl-CoA hydratase: KG111_05565, KG111_12295; 3-hydroxyacyl-CoA dehydrogenase / enoyl-CoA hydratase / 3-hydroxybutyryl-CoA epimerase: KG111_00325.
- Acetoacetate <=> Acetoacetyl-CoA. Succinyl-CoA + Acetoacetate <=> Succinate + Acetoacetyl-CoA (R00410, EC 2.8.3.5). Catalysed by 3-oxoacid CoA-transferase subunit A: KG111_02885; 3-oxoacid CoA-transferase subunit B: KG111_02890.
- L-Valine <=> 3-Methyl-2-oxobutanoic acid. L-Valine + 2-Oxoglutarate <=> 3-Methyl-2-oxobutanoic acid + L-Glutamate (R01214, EC 2.6.1.42). Catalysed by branched-chain amino acid aminotransferase: KG111_04690, KG111_07630.
- 2-Methyl-3-oxopropanoate => Propanoyl-CoA. 2-Methyl-3-oxopropanoate + CoA + NAD+ <=> Propanoyl-CoA + CO2 + NADH + H+ (R00922, EC 1.2.1.27). Catalysed by malonate-semialdehyde dehydrogenase (acetylating) / methylmalonate-semialdehyde dehydrogenase: KG111_00380.
- L-Isoleucine <=> (S)-3-Methyl-2-oxopentanoic acid. L-Isoleucine + 2-Oxoglutarate <=> (S)-3-Methyl-2-oxopentanoic acid + L-Glutamate (R02199, EC 2.6.1.42). Catalysed by branched-chain amino acid aminotransferase: KG111_04690, KG111_07630.
- L-3-Aminoisobutanoate <=> (S)-Methylmalonate semialdehyde. L-3-Aminoisobutanoate + 2-Oxoglutarate <=> (S)-Methylmalonate semialdehyde + L-Glutamate (R04188, EC 2.6.1.22). Catalysed by 4-aminobutyrate aminotransferase / (S)-3-amino-2-methylpropionate transaminase / 5-aminovalerate transaminase: gabT (KG111_17975).

Compounds on the reference map, across all species
Acetyl-CoA; Thiamin diphosphate; Succinyl-CoA; Propanoyl-CoA; L-Leucine; 3-Methyl-2-oxobutanoic acid; Acetoacetate; L-Valine; 4-Methyl-2-oxopentanoate; Acetoacetyl-CoA; 2-Methyl-3-oxopropanoate; (S)-3-Hydroxy-3-methylglutaryl-CoA; L-Isoleucine; 2-Methylpropanoyl-CoA; (S)-3-Methyl-2-oxopentanoic acid; (S)-Methylmalonyl-CoA; (R)-3-Amino-2-methylpropanoate; (R)-Methylmalonyl-CoA; Methylmalonate; 3-Methylbutanoyl-CoA; 3-Methylcrotonyl-CoA; 3-Methylglutaconyl-CoA; L-3-Aminoisobutanoate; 2-Methylacetoacetyl-CoA; 2-Methylbut-2-enoyl-CoA; 2-Methylprop-2-enoyl-CoA; (2S,3S)-3-Hydroxy-2-methylbutanoyl-CoA; Branched chain fatty acid; 3-Hydroxyisovaleryl-CoA; (S)-3-Hydroxyisobutyryl-CoA; (S)-3-Hydroxyisobutyrate; (S)-Methylmalonate semialdehyde; Enzyme N6-(lipoyl)lysine; Enzyme N6-(dihydrolipoyl)lysine; 3-Methyl-1-hydroxybutyl-ThPP; [Dihydrolipoyllysine-residue (2-methylpropanoyl)transferase] S-(3-methylbutanoyl)dihydrolipoyllysine; 2-Methyl-1-hydroxypropyl-ThPP; [Dihydrolipoyllysine-residue (2-methylpropanoyl)transferase] S-(2-methylpropanoyl)dihydrolipoyllysine; 2-Methyl-1-hydroxybutyl-ThPP; [Dihydrolipoyllysine-residue (2-methylpropanoyl)transferase] S-(2-methylbutanoyl)dihydrolipoyllysine; (S)-2-Methylbutanoyl-CoA; 3-Hydroxyisovalerate

Modules complete in this genome
- Propanoyl-CoA metabolism, propanoyl-CoA => succinyl-CoA (M00741)

Related pathways
- Citrate cycle (TCA cycle); Pyrimidine metabolism; Valine, leucine and isoleucine biosynthesis; Propanoate metabolism; Terpenoid backbone biosynthesis
